Organism: Tuber magnatum. Proteins placed by automatic annotation (unreviewed entries).

Member: galactokinase (EC 2.7.1.6). Genes: C7212DRAFT_358995 (A0A317SKC1)
  alpha-D-galactose + ATP = alpha-D-galactose 1-phosphate + ADP + H(+) [RHEA:13553]
Member: UDP-glucose--hexose-1-phosphate uridylyltransferase (EC 2.7.7.12). Genes: C7212DRAFT_354093 (A0A317SIX0)
  alpha-D-galactose 1-phosphate + UDP-alpha-D-glucose = alpha-D-glucose 1-phosphate + UDP-alpha-D-galactose [RHEA:13989]
Member: UDP-glucose 4-epimerase (EC 5.1.3.2). Genes: C7212DRAFT_282611 (A0A317SKH1)
  UDP-alpha-D-glucose = UDP-alpha-D-galactose [RHEA:22168]

Pathway: galactose metabolism (carbohydrate metabolism) in Tuber magnatum.
